GMP biosynthesis in Elysia chlorotica

Class: Purine metabolism. Proteins placed by automatic annotation (unreviewed entries).

Other members. Genes: EGW08_022162 (A0A3S1B252), EGW08_002990 (A0A433U5Z7)
